Acetyl-CoA biosynthesis in Methylobacterium durans

Class: Metabolic intermediate biosynthesis. Proteins placed by automatic annotation (unreviewed entries).

Sub-pathway: acetyl-CoA from acetate
Step 1 of 2: acetate kinase (EC 2.7.2.1). Genes: ackA (DK389_05130, A0A2U8W3V5)
  acetate + ATP = acetyl phosphate + ADP [RHEA:11352]
